Carbohydrate-active enzymes of one genome, by CAZy family (locus or protein name [GenBank protein]).
Glycoside Hydrolases (GH) in 52 proteins; GlycosylTransferases (GT) in 46 proteins; Carbohydrate Esterases (CE) in 5 proteins; Carbohydrate-Binding Modules (CBM) in 9 proteins

GH1
  SY51_21230 [AJO85784.1]
  SY51_16305 [AJO86667.1]
GH2
  SY51_09035 [AJO83556.1]
  SY51_17825 (EbgA) [AJO85161.1]
  SY51_01870 (LacZ) [AJO82265.1]
GH3
  SY51_06100 [AJO83043.1]
  SY51_12280 [AJO84149.1]
GH4
  SY51_23735 [AJO86235.1]
  SY51_09640 [AJO83666.1]
GH8
  SY51_20170 [AJO85587.1]
GH13
  SY51_08035 [AJO83374.1]
  SY51_20415 (MalS) [AJO85631.1]
  SY51_10955 [AJO83913.1]
  SY51_24410 [AJO86361.1]
GH23
  SY51_25275 [AJO86514.1]
  SY51_16650 (MltC) [AJO84953.1]
  SY51_14645 [AJO84586.1]
  SY51_05050 [AJO82848.1]
  SY51_06790 (EmtA) [AJO83166.1]
GH23+CBM50+CBM50
  SY51_01185 (MltD) [AJO82142.1]
GH24
  SY51_07495 [AJO83288.1]
GH25
  SY51_12115 [AJO84118.1]
GH31
  SY51_00110 [AJO81940.1]
  SY51_20870 [AJO85721.1]
GH32
  SY51_15575 [AJO84753.1]
GH33
  SY51_03425 [AJO82553.1]
GH37
  SY51_20105 (TreF) [AJO85577.1]
  SY51_06835 (TreA) [AJO83175.1]
GH38
  SY51_03720 [AJO82605.1]
GH63
  SY51_17845 [AJO85165.1]
GH65
  SY51_08070 [AJO83381.1]
GH73
  SY51_20410 [AJO85630.1]
  SY51_05970 (FlgJ) [AJO83018.1]
GH77
  SY51_19535 (MalQ) [AJO85469.1]
GH102
  SY51_15765 (MltA) [AJO84791.1]
GH103
  SY51_15200 [AJO84681.1]
GH104
  SY51_13515 [AJO84381.1]
  SY51_06390 [AJO83096.1]
  SY51_22390 [AJO85991.1]
GH127
  SY51_20495 [AJO85647.1]
GH186
  SY51_05805 (MdoG) [AJO82986.1]
  SY51_08370 (MdoD) [AJO86601.1]
GHnc
  SY51_25440 [AJO86758.1]
  SY51_25930 [AJO86848.1]
  SY51_26490 [AJO87050.1]
  SY51_15825 [AJO84800.1]
  SY51_06050 [AJO83033.1]
GT2
  SY51_11910 [AJO84079.1]
  SY51_11930 [AJO84083.1]
  SY51_20635 [AJO85675.1]
  SY51_11815 [AJO84060.1]
  SY51_11400 [AJO83988.1]
  SY51_05685 [AJO82965.1]
  SY51_20180 (BcsA) [AJO85589.1]
  SY51_11790 [AJO84055.1]
  SY51_24670 (fragment) [AJO86407.1]
  SY51_12930 [AJO84269.1]
  SY51_05810 [AJO86572.1]
GT2+GT25
  SY51_01345 [AJO82171.1]
GT4
  SY51_20710 [AJO85689.1]
  SY51_20695 [AJO85686.1]
  SY51_11885 [AJO84074.1]
  SY51_11795 [AJO84056.1]
  SY51_11920 [AJO84081.1]
  SY51_11810 [AJO84059.1]
  SY51_11855 [AJO84068.1]
GT5
  SY51_19600 (GlgA) [AJO85482.1]
GT8
  SY51_20685 [AJO85684.1]
  SY51_20690 [AJO85685.1]
GT9
  SY51_20715 [AJO85690.1]
  SY51_20655 [AJO85679.1]
  SY51_20670 [AJO85681.1]
GT19
  SY51_01030 (LpxB) [AJO82118.1]
GT20
  SY51_10495 [AJO83827.1]
GT26
  SY51_21590 [AJO85847.1]
GT28
  SY51_00515 (MurG) [AJO82016.1]
GT30
  SY51_20720 [AJO85691.1]
GT35
  SY51_19540 [AJO85470.1]
  SY51_19595 [AJO85481.1]
GT51
  SY51_00855 (MrcB) [AJO82083.1]
  SY51_18475 (MtgA) [AJO85277.1]
  SY51_14480 [AJO84555.1]
  SY51_19415 (MrcA) [AJO85448.1]
GT56
  SY51_21580 [AJO85845.1]
GT73
  SY51_20675 [AJO85682.1]
GT83
  SY51_12945 (ArnT) [AJO84272.1]
GT107+GT107
  SY51_17155 [AJO85038.1]
GT119
  SY51_00510 [AJO82015.1]
  SY51_03210 [AJO82517.1]
GT120
  SY51_21585 [AJO85846.1]
GT121
  SY51_20665 [AJO85680.1]
GT140
  SY51_17175 [AJO85042.1]
CE4+GH153
  SY51_05690 (PgaB) [AJO82966.1]
CE8
  SY51_03945 [AJO82641.1]
CE9
  SY51_18120 [AJO85212.1]
  SY51_03400 (NagA) [AJO82548.1]
CE11
  SY51_00545 (LpxC) [AJO82022.1]
CBM5+CBM5+CBM5+CBM5+CBM5+GH18
  SY51_19145 [AJO85395.1]
CBM34+GH13
  SY51_02115 [AJO82309.1]
CBM48+GH13
  SY51_19615 [AJO85485.1]
  SY51_19610 [AJO85484.1]
CBM50
  SY51_10295 [AJO83790.1]
  SY51_16120 [AJO84854.1]
  SY51_15425 (NlpD) [AJO84723.1]
  SY51_15000 [AJO84648.1]

This is Escherichia coli MNCRE44.